Organism: Caldicellulosiruptor hydrothermalis 108. Proteins placed by automatic annotation (unreviewed entries).

Sub-pathway: L-leucine from 3-methyl-2-oxobutanoate
Step 1 of 4: 2-isopropylmalate synthase (EC 2.3.3.13). Genes: leuA (Calhy_2165, E4Q7V5)
  3-methyl-2-oxobutanoate + acetyl-CoA + H2O = (2S)-2-isopropylmalate + CoA + H(+) [RHEA:21524]
Step 2 of 4: 3-isopropylmalate dehydratase (EC 4.2.1.33). Genes: leuC (Calhy_0654, E4QDA0), leuD (Calhy_0655, E4QDA1)
  (2R,3S)-3-isopropylmalate = (2S)-2-isopropylmalate [RHEA:32287]
Step 3 of 4: 3-isopropylmalate dehydrogenase (EC 1.1.1.85). Genes: leuB (Calhy_0656, E4QDA2)
  (2R,3S)-3-isopropylmalate + NAD(+) = 4-methyl-2-oxopentanoate + CO2 + NADH [RHEA:32271]
Step 4 of 4: branched-chain-amino-acid transaminase (EC 2.6.1.42). Genes: ilvE (Calhy_1991, E4QE82)
  L-leucine + 2-oxoglutarate = 4-methyl-2-oxopentanoate + L-glutamate [RHEA:18321]
  L-valine + 2-oxoglutarate = 3-methyl-2-oxobutanoate + L-glutamate [RHEA:24813]
  L-isoleucine + 2-oxoglutarate = (S)-3-methyl-2-oxopentanoate + L-glutamate [RHEA:24801]

Pathway: L-leucine biosynthesis (amino-acid biosynthesis) in Caldicellulosiruptor hydrothermalis 108.
